Sucrose metabolism in Anaeromicropila herbilytica

Class: Glycan biosynthesis. Proteins placed by automatic annotation (unreviewed entries).

Other members. Genes: sacA (bsdtb5_06000, A0A7R7EHF7), bsdtb5_05760 (A0A7R7EIG5)
